Nucleotide Salvage Pathway in Desulfovibrio alcoholivorans DSM 5433
Subsystem of EMBL GEMs Desulfovibrio alcoholivorans DSM 5433, a genome-scale metabolic model of Desulfovibrio alcoholivorans DSM 5433. It holds 88 reactions and 54 genes.
The model file names no subsystems; reactions are grouped by the subsystem or pathway that their identifiers have in BiGG, VMH, KEGG or MetaCyc, so a group may be only a fragment of its pathway.

- AMP + ATP <-> 2 ADP in the cytosol. Adenylate kinase (EC 2.7.4.3), encoded by WP_084158754.1.
- AMP + GTP <-> ADP + GDP in the cytosol. Adentylate kinase (GTP) (EC 2.7.4.4), encoded by WP_084158754.1.
- ATP -> CAMP + Diphosphate in the cytosol. Adenylate cyclase (EC 4.6.1.1), encoded by WP_029458300.1 or WP_029458707.1 or WP_029459284.1 or WP_029460945.1 or WP_052360035.1.
- CAMP + H2O -> AMP + H+ in the cytosol. 3',5'-cyclic-nucleotide phosphodiesterase (EC 3.1.4.53), encoded by WP_029461061.1.
- 2 ATP + H+ -> P1,P4-Bis(5'-adenosyl) tetraphosphate + Diphosphate in the cytosol. Ap4A synthetase (EC 2.7.7), encoded by WP_029460992.1.
- P1,P4-Bis(5'-adenosyl) tetraphosphate + H2O -> 2 ADP + 2 H+ in the cytosol. Ap4A hydrolase (EC 3.6.1.41), no gene assigned.
- ATP + H+ + H2O -> ITP + Ammonium in the cytosol. ATP amine hydrolysis (spontaneous) (EC 3.5.4.18), spontaneous (no gene).
- AMP + ITP <-> ADP + IDP in the cytosol. Adentylate kinase (ITP), encoded by WP_084158754.1.
- H2O + ITP -> H+ + IMP + Diphosphate in the cytosol. Nucleoside triphosphate pyrophosphorylase (itp) (EC 3.6.1.8), encoded by WP_029456806.1 or WP_029457494.1.
- H2O + IMP -> Inosine + Phosphate in the cytosol. 5'-nucleotidase (IMP) (EC 3.1.3.5), encoded by WP_029457344.1 or WP_084158889.1.
- Inosine + Phosphate <-> Hypoxanthine + Alpha-D-Ribose 1-phosphate in the cytosol. Purine-nucleoside phosphorylase (Inosine) (EC 2.4.2.15), encoded by WP_029459087.1.
- H2O + Hypoxanthine + NAD+ -> H+ + NADH + Xanthine in the cytosol. Hypoxanthine dehydrogenase (EC 1.17.1.4), encoded by WP_029457112.1 or WP_029460537.1.
- Phosphate + Xanthosine <-> Alpha-D-Ribose 1-phosphate + Xanthine in the cytosol. Purine-nucleoside phosphorylase (Xanthosine) (EC 2.4.2.1), encoded by WP_029459087.1.
- Adenosine + Phosphate <-> Adenine + Alpha-D-Ribose 1-phosphate in the cytosol. Purine-nucleoside phosphorylase (Adenosine) (EC 2.4.2.1), encoded by WP_029459087.1.
- Adenine + H+ + H2O -> Hypoxanthine + Ammonium in the cytosol. Adenine deaminase (EC 3.5.4.2), encoded by WP_029458986.1.
- Hypoxanthine + 5-Phospho-alpha-D-ribose 1-diphosphate -> IMP + Diphosphate in the cytosol. Hypoxanthine phosphoribosyltransferase (Hypoxanthine) (EC 2.4.2.8), encoded by WP_029460853.1.
- Deoxyinosine + Phosphate <-> 2-Deoxy-D-ribose 1-phosphate + Hypoxanthine in the cytosol. Purine-nucleoside phosphorylase (Deoxyinosine) (EC 2.4.2.4), encoded by WP_029459087.1.
- Deoxyuridine + Phosphate <-> 2-Deoxy-D-ribose 1-phosphate + Uracil in the cytosol. Deoxyuridine phosphorylase (EC 2.4.2.4), encoded by WP_029459087.1.
- Deoxyadenosine + Phosphate <-> 2-Deoxy-D-ribose 1-phosphate + Adenine in the cytosol. Purine-nucleoside phosphorylase (Deoxyadenosine) (EC 2.4.2.1), encoded by WP_029459087.1.
- Deoxyguanosine + Phosphate <-> 2-Deoxy-D-ribose 1-phosphate + Guanine in the cytosol. Purine-nucleoside phosphorylase (Deoxyguanosine) (EC 2.4.2.4), encoded by WP_029459087.1.
- Phosphate + Thymidine <-> 2-Deoxy-D-ribose 1-phosphate + Thymine in the cytosol. Thymidine phosphorylase (EC 2.4.2.4), no gene assigned.
- Guanine + H+ + H2O -> Ammonium + Xanthine in the cytosol. Guanine deaminase (EC 3.5.4.3), encoded by WP_029459873.1.
- H2O + NAD+ + Xanthine -> H+ + NADH + Urate in the cytosol. Xanthine dehydrogenase (EC 1.17.1.4), encoded by WP_029457112.1 or WP_029460537.1.
- Guanine + 5-Phospho-alpha-D-ribose 1-diphosphate -> GMP + Diphosphate in the cytosol. Guanine phosphoribosyltransferase (EC 2.4.2.8), encoded by WP_029459830.1 or WP_029460853.1.
- ATP + GMP <-> ADP + GDP in the cytosol. Guanylate kinase (GMP:ATP) (EC 2.7.4.8), encoded by WP_029460102.1.
- GMP + H2O -> Guanosine + Phosphate in the cytosol. 5'-nucleotidase (GMP) (EC 3.1.3.5), encoded by WP_029457344.1 or WP_029460762.1.
- Guanosine + Phosphate <-> Guanine + Alpha-D-Ribose 1-phosphate in the cytosol. Purine-nucleoside phosphorylase (Guanosine) (EC 2.4.2.15), encoded by WP_029459087.1.
- Phosphate + Uridine <-> Alpha-D-Ribose 1-phosphate + Uracil in the cytosol. Pyrimidine-nucleoside phosphorylase (uracil) (EC 2.4.2.3), no gene assigned.
- 5-Phospho-alpha-D-ribose 1-diphosphate + Uracil -> Diphosphate + UMP in the cytosol. Uracil phosphoribosyltransferase (EC 2.4.2.9), encoded by WP_029459705.1 or WP_029460982.1.
- H2O + UMP -> Phosphate + Uridine in the cytosol. 5'-nucleotidase (UMP) (EC 3.1.3.5), encoded by WP_029457344.1 or WP_029460762.1 or WP_084158889.1.
- ATP + Uridine -> ADP + H+ + UMP in the cytosol. Uridine kinase  ATPUridine (EC 2.7.1.48), no gene assigned.
- ATP + UMP <-> ADP + UDP in the cytosol. UMP kinase (EC 2.7.4.4), encoded by WP_029456760.1 or WP_029459492.1 or WP_029459709.1.
- Adenine + 5-Phospho-alpha-D-ribose 1-diphosphate -> AMP + Diphosphate in the cytosol. Adenine phosphoribosyltransferase (EC 2.4.2.8), encoded by WP_029459830.1.
- Cytosine + H+ + H2O -> Ammonium + Uracil in the cytosol. Cytosine deaminase (EC 3.5.4.1), encoded by WP_084158698.1.
- ATP + CMP <-> ADP + CDP in the cytosol. Cytidylate kinase (CMP) (EC 2.7.4.25), encoded by WP_029459492.1.
- ATP + CDP <-> ADP + CTP in the cytosol. Nucleoside-diphosphate kinase (ATP:CDP) (EC 2.7.4.6), encoded by WP_029458655.1 or WP_084158754.1.
- CTP + H2O -> CMP + H+ + Diphosphate in the cytosol. Nucleoside triphosphate pyrophosphorylase (ctp) (EC 3.6.1.8), encoded by WP_029457494.1 or WP_029459212.1.
- CTP + Reduced thioredoxin -> DCTP + H2O + Oxidized thioredoxin in the cytosol. Ribonucleoside triphosphate reductase  CTP (EC 1.17.4.2), encoded by WP_029456859.1 or WP_029456899.1.
- ATP + DCDP <-> ADP + DCTP in the cytosol. Nucleoside-diphosphate kinase (ATP:dCDP) (EC 2.7.4.6), encoded by WP_029458655.1 or WP_084158754.1.
- DCTP + H2O -> DCMP + H+ + Diphosphate in the cytosol. Nucleoside triphosphate pyrophosphorylase (dctp) (EC 3.6.1.65), encoded by WP_029457494.1 or WP_029459212.1.
- ATP + DCMP <-> ADP + DCDP in the cytosol. Cytidylate kinase (dCMP) (EC 2.7.4.25), encoded by WP_029459492.1.
- DCMP + H2O -> Deoxycytidine + Phosphate in the cytosol. 5'-nucleotidase (dCMP) (EC 3.1.3.89), encoded by WP_029457344.1 or WP_029460762.1 or WP_084158889.1.
- CDP + H+ + Phosphoenolpyruvate -> CTP + Pyruvate in the cytosol. Pyruvate kinase(4) (EC 2.7.1.40), encoded by WP_029460443.1.
- CDP + Reduced thioredoxin -> DCDP + H2O + Oxidized thioredoxin in the cytosol. Ribonucleoside-diphosphate reductase (CDP) (EC 1.17.4.1), encoded by WP_006918681.1 or WP_029456870.1 or WP_029456962.1.
- 2 GTP -> 2 Diphosphate + Cyclic diguanosine monophosphate in the cytosol. Diguanylate cyclase, encoded by WP_029456693.1 or WP_029457081.1 or WP_029457287.1 or WP_029457345.1 or WP_029458117.1 or WP_029458156.1 or WP_029459261.1 or WP_029459614.1 or WP_029461106.1 or WP_052359970.1 or WP_052360231.1.
- GTP + H+ + H2O -> Ammonium + XTP in the cytosol. GTP amine hydrolysis (spontaneous), spontaneous (no gene).
- H2O + XTP -> H+ + Diphosphate + Xanthosine 5'-phosphate in the cytosol. Nucleoside triphosphate pyrophosphorylase (xtp) (EC 3.6.1.66), encoded by WP_029456806.1.
- H2O + Xanthosine 5'-phosphate -> Phosphate + Xanthosine in the cytosol. 5'-nucleotidase (XMP) (EC 3.1.3.5), encoded by WP_029457344.1 or WP_029460762.1 or WP_084158889.1.
- H2O + 5-Phosphoguanylyl(3->5)guanosine -> 2 GMP + H+ in the cytosol. Linear diguanylate phosphodiesterase, no gene assigned.
- ATP + GDP <-> ADP + GTP in the cytosol. Nucleoside-diphosphate kinase (ATP:GDP) (EC 2.7.4.6), encoded by WP_029458655.1 or WP_084158754.1.
- ATP + UDP <-> ADP + UTP in the cytosol. Nucleoside-diphosphate kinase (ATP:UDP) (EC 2.7.4.6), encoded by WP_029458655.1 or WP_084158754.1.
- H2O + UTP -> H+ + Diphosphate + UMP in the cytosol. Nucleoside triphosphate pyrophosphorylase (utp) (EC 3.6.1.8), encoded by WP_029457494.1.
- Reduced thioredoxin + UTP -> DUTP + H2O + Oxidized thioredoxin in the cytosol. Ribonucleoside triphosphate reductase  UTP (EC 1.17.4.2), encoded by WP_029456859.1 or WP_029456899.1.
- DUTP + H2O -> DUMP + H+ + Diphosphate in the cytosol. DUTP diphosphatase (EC 3.6.1.23), encoded by WP_029457069.1.
- DUMP + H2O -> Deoxyuridine + Phosphate in the cytosol. 5'-nucleotidase (dUMP) (EC 3.1.3.89), encoded by WP_029457344.1 or WP_029460762.1 or WP_084158889.1.
- DUMP + 5,10-Methylenetetrahydrofolate -> 7,8-Dihydrofolate + DTMP in the cytosol. Thymidylate synthase (EC 2.1.1.45), encoded by WP_029459191.1 or WP_043784737.1.
- ATP + DTMP <-> ADP + DTDP in the cytosol. DTMP kinase (EC 2.7.4.9), encoded by WP_029457342.1.
- ATP + DTDP <-> ADP + DTTP in the cytosol. Nucleoside-diphosphate kinase (ATP:dTDP) (EC 2.7.4.6), encoded by WP_029458655.1 or WP_084158754.1.
- DTTP + H2O -> DTMP + H+ + Diphosphate in the cytosol. Nucleoside triphosphate pyrophosphorylase (dttp) (EC 3.6.1.19), encoded by WP_029457494.1.
- DTMP + H2O -> Phosphate + Thymidine in the cytosol. 5'-nucleotidase (dTMP) (EC 3.1.3.89), encoded by WP_029457344.1 or WP_029460762.1 or WP_084158889.1.
- ATP + Thymidine -> ADP + DTMP + H+ in the cytosol. Thymidine kinase (ATP:thymidine) (EC 2.7.1.21), no gene assigned.
- ATP + DUMP <-> ADP + DUDP in the cytosol. Uridylate kinase (dUMP) (EC 2.7.4.9), encoded by WP_029456760.1.
- ATP + DUDP <-> ADP + DUTP in the cytosol. Nucleoside-diphosphate kinase (ATP:dUDP) (EC 2.7.4.6), encoded by WP_029458655.1 or WP_084158754.1.
- ATP + H+ + Nicotinate D-ribonucleotide <-> Deamino-NAD+ + Diphosphate in the cytosol. Nicotinate-nucleotide adenylyltransferase (EC 2.7.7.18), encoded by WP_029458810.1.
- CMP + H2O -> Cytidine + Phosphate in the cytosol. 5'-nucleotidase (CMP) (EC 3.1.3.91), encoded by WP_029457344.1 or WP_029460762.1 or WP_084158889.1.
- Cytidine + GTP -> CMP + GDP + H+ in the cytosol. Cytidine kinase (GTP) (EC 2.7.1.48), no gene assigned.
- AMP + H2O -> Adenosine + Phosphate in the cytosol. 5'-nucleotidase (AMP) (EC 3.1.3.5), encoded by WP_029457344.1 or WP_029460762.1 or WP_084158889.1.
- Adenosine + ATP -> ADP + AMP + H+ in the cytosol. Adenosine kinase (EC 2.7.1.74), encoded by WP_029459811.1 or WP_084158754.1.
- GTP + H2O -> GMP + H+ + Diphosphate in the cytosol. Nucleoside triphosphate pyrophosphorylase (gtp) (EC 3.6.1.8), encoded by WP_029457494.1 or WP_029459330.1.
- ATP + H2O -> AMP + H+ + Diphosphate in the cytosol. Nucleoside triphosphate pyrophosphorylase (atp) (EC 3.6.1.8), encoded by WP_029457494.1.
- H+ + Phosphoenolpyruvate + UDP -> Pyruvate + UTP in the cytosol. Pyruvate kinase(2) (EC 2.7.1.40), encoded by WP_029460443.1.
- GDP + H+ + Phosphoenolpyruvate -> GTP + Pyruvate in the cytosol. Pyruvate kinase(3) (EC 2.7.1.40), encoded by WP_029460443.1.
- ADP + Reduced thioredoxin -> DADP + H2O + Oxidized thioredoxin in the cytosol. Ribonucleoside-diphosphate reductase (ADP) (EC 1.17.4.1), encoded by WP_006918681.1 or WP_029456870.1 or WP_029456962.1.
- ATP + DAMP <-> ADP + DADP in the cytosol. Deoxyadenylate kinase (EC 2.7.4.3), encoded by WP_029459173.1 or WP_084158754.1.
- ATP + DADP <-> ADP + DATP in the cytosol. Nucleoside-diphosphate kinase (ATP:dADP) (EC 2.7.4.6), encoded by WP_029458655.1 or WP_084158754.1.
- DATP + H+ + H2O -> DITP + Ammonium in the cytosol. DATP amine hydrolysis (spontaneous), spontaneous (no gene).
- DITP + H2O -> DIMP + H+ + Diphosphate in the cytosol. Nucleoside triphosphate pyrophosphorylase (ditp) (EC 3.6.1.66), encoded by WP_029456806.1 or WP_029457494.1.
- DIMP + H2O -> Deoxyinosine + Phosphate in the cytosol. 5'-nucleotidase (dIMP), no gene assigned.
- DATP + H2O -> DAMP + H+ + Diphosphate in the cytosol. Nucleoside triphosphate pyrophosphorylase (datp) (EC 3.6.1.19), encoded by WP_029457494.1.
- DAMP + H2O -> Deoxyadenosine + Phosphate in the cytosol. 5'-nucleotidase (dAMP) (EC 3.1.3.89), encoded by WP_029457344.1 or WP_029460762.1 or WP_084158889.1.
- GDP + Reduced thioredoxin -> DGDP + H2O + Oxidized thioredoxin in the cytosol. Ribonucleoside-diphosphate reductase (GDP) (EC 1.17.4.1), encoded by WP_006918681.1 or WP_029456870.1 or WP_029456962.1.
- ATP + DGMP <-> ADP + DGDP in the cytosol. Deoxyguanylate kinase (dGMP:ATP) (EC 2.7.4.8), encoded by WP_029460102.1.
- ATP + DGDP <-> ADP + DGTP in the cytosol. Nucleoside-diphosphate kinase (ATP:dGDP) (EC 2.7.4.6), encoded by WP_029458655.1 or WP_084158754.1.
- DGTP + H2O -> DGMP + H+ + Diphosphate in the cytosol. Nucleoside triphosphate pyrophosphorylase (dgtp) (EC 3.6.1.19), encoded by WP_029457494.1 or WP_029459330.1.
- DGMP + H2O -> Deoxyguanosine + Phosphate in the cytosol. 5'-nucleotidase (dGMP) (EC 3.1.3.89), encoded by WP_029457344.1 or WP_029460762.1 or WP_084158889.1.
- Reduced thioredoxin + UDP -> DUDP + H2O + Oxidized thioredoxin in the cytosol. Ribonucleoside-diphosphate reductase (UDP) (EC 1.17.4.1), encoded by WP_006918681.1 or WP_029456870.1 or WP_029456962.1.
- ATP + Reduced thioredoxin -> DATP + H2O + Oxidized thioredoxin in the cytosol. Ribonucleoside triphosphate reductase  ATP (EC 1.17.4.2), encoded by WP_029456859.1 or WP_029456899.1.
- GTP + Reduced thioredoxin -> DGTP + H2O + Oxidized thioredoxin in the cytosol. Ribonucleoside triphosphate reductase  GTP (EC 1.17.4.2), encoded by WP_029456859.1 or WP_029456899.1.

Genes: WP_029458986.1, WP_084158754.1, WP_029458300.1, WP_029458707.1, WP_029459284.1, WP_029460945.1, WP_052360035.1, WP_029459811.1, WP_029459830.1, WP_029460992.1, WP_084158698.1, WP_029459492.1, WP_029459173.1, WP_029460102.1, WP_029456693.1, WP_029457081.1, WP_029457287.1, WP_029457345.1, WP_029458117.1, WP_029458156.1, WP_029459261.1, WP_029459614.1, WP_029461106.1, WP_052359970.1, WP_052360231.1, WP_029457342.1, WP_029459087.1, WP_029457069.1, WP_029459873.1, WP_029460853.1, WP_029457112.1, WP_029460537.1, WP_029458655.1, WP_029458810.1, WP_029457344.1, WP_029460762.1, WP_084158889.1, WP_029457494.1, WP_029459330.1, WP_029456806.1, WP_029459212.1, WP_029461061.1, WP_029460443.1, WP_006918681.1, WP_029456870.1, WP_029456962.1, WP_029456859.1, WP_029456899.1, WP_029459191.1, WP_043784737.1, WP_029456760.1, WP_029459709.1, WP_029459705.1, WP_029460982.1